L-histidine biosynthesis in Hyunsoonleella jejuensis

Class: Amino-acid biosynthesis. Proteins placed by automatic annotation (unreviewed entries).

Sub-pathway: L-histidine from 5-phospho-alpha-D-ribose 1-diphosphate
Step 1 of 9: ATP phosphoribosyltransferase (EC 2.4.2.17). Genes: hisG (SAMN05421824_1673, A0A1H9G4D0)
  1-(5-phospho-beta-D-ribosyl)-ATP + diphosphate = 5-phospho-alpha-D-ribose 1-diphosphate + ATP [RHEA:18473]
Step 3 of 9: phosphoribosyl-AMP cyclohydrolase (EC 3.5.4.19); phosphoribosyl-ATP diphosphatase (EC 3.6.1.31). Genes: hisI (SAMN05421824_1666, A0A1H9G3B5)
  1-(5-phospho-beta-D-ribosyl)-5'-AMP + H2O = 1-(5-phospho-beta-D-ribosyl)-5-[(5-phospho-beta-D-ribosylamino)methylideneamino]imidazole-4-carboxamide [RHEA:20049]
  1-(5-phospho-beta-D-ribosyl)-ATP + H2O = 1-(5-phospho-beta-D-ribosyl)-5'-AMP + diphosphate + H(+) [RHEA:22828]
Step 4 of 9: 1-(5-phosphoribosyl)-5-[(5-phosphoribosylamino)methylideneamino]imidazole-4-carboxamide isomerase (EC 5.3.1.16). Genes: hisA (SAMN05421824_1668, A0A1H9G3S1)
  1-(5-phospho-beta-D-ribosyl)-5-[(5-phospho-beta-D-ribosylamino)methylideneamino]imidazole-4-carboxamide = 5-[(5-phospho-1-deoxy-D-ribulos-1-ylimino)methylamino]-1-(5-phospho-beta-D-ribosyl)imidazole-4-carboxamide [RHEA:15469]
Step 5 of 9: imidazole glycerol-phosphate synthase (EC 4.3.2.10). Genes: hisF (SAMN05421824_1667, A0A1H9G3K6)
  5-[(5-phospho-1-deoxy-D-ribulos-1-ylimino)methylamino]-1-(5-phospho-beta-D-ribosyl)imidazole-4-carboxamide + L-glutamine = D-erythro-1-(imidazol-4-yl)glycerol 3-phosphate + 5-amino-1-(5-phospho-beta-D-ribosyl)imidazole-4-carboxamide + L-glutamate + H(+) [RHEA:24793]
Step 5 of 9: imidazole glycerol-phosphate synthase (EC 4.3.2.10); glutaminase (EC 3.5.1.2). Genes: hisH (SAMN05421824_1669, A0A1H9G3R5)
  5-[(5-phospho-1-deoxy-D-ribulos-1-ylimino)methylamino]-1-(5-phospho-beta-D-ribosyl)imidazole-4-carboxamide + L-glutamine = D-erythro-1-(imidazol-4-yl)glycerol 3-phosphate + 5-amino-1-(5-phospho-beta-D-ribosyl)imidazole-4-carboxamide + L-glutamate + H(+) [RHEA:24793]
  L-glutamine + H2O = L-glutamate + NH4(+) [RHEA:15889]
Step 6 of 9: imidazoleglycerol-phosphate dehydratase (EC 4.2.1.19); histidinol-phosphatase (EC 3.1.3.15). Genes: hisB (SAMN05421824_1670, A0A1H9G3Q1)
  D-erythro-1-(imidazol-4-yl)glycerol 3-phosphate = 3-(imidazol-4-yl)-2-oxopropyl phosphate + H2O [RHEA:11040]
  L-histidinol phosphate + H2O = L-histidinol + phosphate [RHEA:14465]
Step 7 of 9: histidinol-phosphate transaminase (EC 2.6.1.9). Genes: hisC (SAMN05421824_1671, A0A1H9G460)
  L-histidinol phosphate + 2-oxoglutarate = 3-(imidazol-4-yl)-2-oxopropyl phosphate + L-glutamate [RHEA:23744]
Step 8 of 9: histidinol-phosphatase (EC 3.1.3.15). Genes: SAMN05421824_1622 (A0A1H9FYM5)
  L-histidinol phosphate + H2O = L-histidinol + phosphate [RHEA:14465]
Step 9 of 9: histidinol dehydrogenase (EC 1.1.1.23). Genes: hisD (SAMN05421824_1672, A0A1H9G463)
  L-histidinol + 2 NAD(+) + H2O = L-histidine + 2 NADH + 3 H(+) [RHEA:20641]
